# Biosynthesis of various plant secondary metabolites - Heyndrickxia oleronia
KEGG pathway bou00999
Organism: Heyndrickxia oleronia (Prokaryotes > Bacteria > Bacilli > Heyndrickxia)
Projected from a reference pathway through KEGG orthologs, so not all of it need apply to this organism.
Class: Metabolism > Biosynthesis of other secondary metabolites

Reactions:
- L-Methionine => S-Adenosyl-L-methionine. Orthophosphate + Diphosphate + S-Adenosyl-L-methionine <=> ATP + L-Methionine + H2O (R00177, EC 2.5.1.6). Catalysed by S-adenosylmethionine synthetase: I5818_07715, I5818_23455.
- 3-Dehydroshikimate => 3,5-Dehydroshikimate. 3-Dehydroshikimate + NADP+ <=> 3,5-Dehydroshikimate + NADPH + H+ (R12885, EC 1.1.1.25). Catalysed by shikimate dehydrogenase: aroE (I5818_09080).
